Urea degradation in Neosynechococcus sphagnicola sy1

Class: Nitrogen metabolism. Proteins placed by automatic annotation (unreviewed entries).

Sub-pathway: CO(2) and NH(3) from urea (urease route)
Step 1 of 1: urease (EC 3.5.1.5). Genes: ureA (DO97_13805, A0A098THB3), ureB (DO97_13810, A0A098TIW0)
  urea + 2 H2O + H(+) = hydrogencarbonate + 2 NH4(+) [RHEA:20557]
